Sulfur metabolism in Paraburkholderia fungorum
Subsystem of Paraburkholderia_fungorum_MAG_07_testmultiplegenomes (TheMEMOLab/SalmonMicrobialGenomeAtlas_SMGA), a genome-scale metabolic model of Paraburkholderia fungorum. It holds 10 reactions and 18 genes.

1. Sulfoacetaldehyde acetyltransferase
   hydrogenphosphate + Sulfoacetaldehyde => Acetyl phosphate + proton + Sulfite  (cytosol)
   Genes: Paraburkholderia_fungorum_MAG_07__testmultiplegenomes.RAST.CDS.3662

2. AMP,sulfite:(FAD) oxidoreductase
   AMP + Flavin adenine dinucleotide oxidized + 2 proton + Sulfite <=> 5-adenylyl sulfate(2-) + Flavin adenine dinucleotide reduced  (cytosol)
   Genes: Paraburkholderia_fungorum_MAG_07__testmultiplegenomes.RAST.CDS.1748 and Paraburkholderia_fungorum_MAG_07__testmultiplegenomes.RAST.CDS.1749

3. sulfite reductase (NADPH2), EC 1.8.1.2
   3 Water + Hydrogen sulfide + 3 Nicotinamide adenine dinucleotide phosphate <=> 5 proton + 3 Nicotinamide adenine dinucleotide phosphate - reduced + Sulfite  (cytosol)
   Genes: Paraburkholderia_fungorum_MAG_07__testmultiplegenomes.RAST.CDS.2596

4. Thiosulfate Sulfurtransferase
   hydrogen cyanide + thiosulfate(2-) <=> proton + Sulfite + thiocyanate  (cytosol)
   Genes: Paraburkholderia_fungorum_MAG_07__testmultiplegenomes.RAST.CDS.2369

5. Sulfate adenyltransferase, EC 2.7.7.4
   ATP + GTP + Water + sulfate => 5-adenylyl sulfate(2-) + GDP + hydrogenphosphate + Diphosphate  (cytosol)
   Genes: Paraburkholderia_fungorum_MAG_07__testmultiplegenomes.RAST.CDS.2592 and Paraburkholderia_fungorum_MAG_07__testmultiplegenomes.RAST.CDS.2593

6. O3-Acetyl-L-serine acetate-lyase (adding hydrogen sulfide), EC 2.5.1.47
   O-Acetyl-L-serine + thiosulfate(2-) <=> Acetate + S-sulfocysteine  (cytosol)
   Genes: Paraburkholderia_fungorum_MAG_07__testmultiplegenomes.RAST.CDS.9315

7. Taurine dioxygenase, EC 1.14.11.17
   2-Oxoglutarate + O2 + Taurine => Aminoacetaldehyde + Carbon dioxide + proton + Sulfite + Succinate  (cytosol)
   Genes: Paraburkholderia_fungorum_MAG_07__testmultiplegenomes.RAST.CDS.1605

8. FMN-dependent monooxygenase taurine
   Reduced FMN + O2 + Taurine => Aminoacetaldehyde + FMN + Water + proton + Sulfite  (cytosol)
   Genes: Paraburkholderia_fungorum_MAG_07__testmultiplegenomes.RAST.CDS.1458

9. AMP,sulfite:thioredoxin-disulfide oxidoreductase(adenosine-5-phosphosulfate-forming)
   Water + Phosphoadenosine phosphosulfate + Reduced thioredoxin => AMP + 2 proton + hydrogenphosphate + Sulfite + Oxidized thioredoxin  (cytosol)
   Genes: Paraburkholderia_fungorum_MAG_07__testmultiplegenomes.RAST.CDS.2594

10. Thioredoxin reductase (EC 1.8.1.9)
   proton + Nicotinamide adenine dinucleotide phosphate - reduced + Oxidized thioredoxin <=> Nicotinamide adenine dinucleotide phosphate + Reduced thioredoxin  (cytosol)
   Genes: Paraburkholderia_fungorum_MAG_07__testmultiplegenomes.RAST.CDS.9348 or Paraburkholderia_fungorum_MAG_07__testmultiplegenomes.RAST.CDS.1794 or Paraburkholderia_fungorum_MAG_07__testmultiplegenomes.RAST.CDS.565 or Paraburkholderia_fungorum_MAG_07__testmultiplegenomes.RAST.CDS.7630 or Paraburkholderia_fungorum_MAG_07__testmultiplegenomes.RAST.CDS.6879 or Paraburkholderia_fungorum_MAG_07__testmultiplegenomes.RAST.CDS.5491 or Paraburkholderia_fungorum_MAG_07__testmultiplegenomes.RAST.CDS.9164

Genes: Paraburkholderia_fungorum_MAG_07__testmultiplegenomes.RAST.CDS.1748, Paraburkholderia_fungorum_MAG_07__testmultiplegenomes.RAST.CDS.1749, Paraburkholderia_fungorum_MAG_07__testmultiplegenomes.RAST.CDS.2594, Paraburkholderia_fungorum_MAG_07__testmultiplegenomes.RAST.CDS.3662, Paraburkholderia_fungorum_MAG_07__testmultiplegenomes.RAST.CDS.2592, Paraburkholderia_fungorum_MAG_07__testmultiplegenomes.RAST.CDS.2593, Paraburkholderia_fungorum_MAG_07__testmultiplegenomes.RAST.CDS.9315, Paraburkholderia_fungorum_MAG_07__testmultiplegenomes.RAST.CDS.2596, Paraburkholderia_fungorum_MAG_07__testmultiplegenomes.RAST.CDS.1605, Paraburkholderia_fungorum_MAG_07__testmultiplegenomes.RAST.CDS.1458, Paraburkholderia_fungorum_MAG_07__testmultiplegenomes.RAST.CDS.2369, Paraburkholderia_fungorum_MAG_07__testmultiplegenomes.RAST.CDS.9348, Paraburkholderia_fungorum_MAG_07__testmultiplegenomes.RAST.CDS.1794, Paraburkholderia_fungorum_MAG_07__testmultiplegenomes.RAST.CDS.565, Paraburkholderia_fungorum_MAG_07__testmultiplegenomes.RAST.CDS.7630, Paraburkholderia_fungorum_MAG_07__testmultiplegenomes.RAST.CDS.6879, Paraburkholderia_fungorum_MAG_07__testmultiplegenomes.RAST.CDS.5491, Paraburkholderia_fungorum_MAG_07__testmultiplegenomes.RAST.CDS.9164